L-phenylalanine biosynthesis in Candidatus Pantoea carbekii

Class: Amino-acid biosynthesis. Proteins placed by automatic annotation (unreviewed entries).

Sub-pathway: phenylpyruvate from prephenate
Step 1 of 1: prephenate dehydratase (EC 4.2.1.51); chorismate mutase (EC 5.4.99.5). Genes: pheA (HHS_01930, U3U915)
  prephenate + H(+) = 3-phenylpyruvate + CO2 + H2O [RHEA:21648]
  chorismate = prephenate [RHEA:13897]
